phaeogem Halopteris paniculata: adenosine nucleotides degradation II
Organism: Halopteris paniculata
4 reactions and 16 genes.

1. Adenosine 5'-monophosphate phosphohydrolase
   AMP + H2O → adenosine + phosphate  (cytosol)
   Genes: (H_paniculata_contig1372_2290_1) or (H_paniculata_contig8011_16038_1) or (H_paniculata_contig12425_1522_1) or (H_paniculata_contig481_11895_1) or (H_paniculata_contig5253_12627_1) or (H_paniculata_contig3144_8491_1) or (H_paniculata_contig41101_10588_1) or (H_paniculata_contig4180_10733_1)

2. adenosine deaminase
   adenosine + H2O + H+ → inosine + ammonium  (cytosol)
   Genes: (H_paniculata_contig1667_3766_1) or (H_paniculata_contig7348_15318_1) or (H_paniculata_contig826_16280_1) or (H_paniculata_contig24428_6614_1) or (H_paniculata_contig12646_1654_1)

3. Xanthine:NAD+ oxidoreductase
   hypoxanthine + NAD+ + H2O → xanthine + NADH + H+  (cytosol)
   Genes: (H_paniculata_contig40981_10557_1) or (H_paniculata_contig2493_6776_1) or (H_paniculata_contig4033_10442_1) or (H_paniculata_contig40981_10557_1 and H_paniculata_contig2493_6776_1)

4. xanthine:NAD+ oxidoreductase
   xanthine + NAD+ + H2O ⇌ urate + NADH + H+  (cytosol)
   Genes: (H_paniculata_contig40981_10557_1) or (H_paniculata_contig2493_6776_1) or (H_paniculata_contig4033_10442_1) or (H_paniculata_contig40981_10557_1 and H_paniculata_contig2493_6776_1)

Genes: H_paniculata_contig1667_3766_1, H_paniculata_contig7348_15318_1, H_paniculata_contig826_16280_1, H_paniculata_contig24428_6614_1, H_paniculata_contig12646_1654_1, H_paniculata_contig1372_2290_1, H_paniculata_contig8011_16038_1, H_paniculata_contig12425_1522_1, H_paniculata_contig481_11895_1, H_paniculata_contig5253_12627_1, H_paniculata_contig3144_8491_1, H_paniculata_contig41101_10588_1, H_paniculata_contig4180_10733_1, H_paniculata_contig40981_10557_1, H_paniculata_contig2493_6776_1, H_paniculata_contig4033_10442_1